PlantSEED subsystem: Pentose phosphate pathway

Organism: Erythranthe guttata. PlantSEED functional roles with their genes and reactions; genes were assigned by protein similarity to curated Arabidopsis enzymes.

Transketolase (EC 2.2.1.1)
  genes: Migut.B01620.1, Migut.F01973.1
  Glyceraldehyde3-phosphate + beta-D-Fructose 6-phosphate <=> D-Xylulose5-phosphate + D-Erythrose4-phosphate
  Glyceraldehyde3-phosphate + Sedoheptulose7-phosphate <=> ribose-5-phosphate + D-Xylulose5-phosphate
Ribose-phosphate pyrophosphokinase (EC 2.7.6.1)
  genes: Migut.E00195.1, Migut.M00498.1, Migut.E00920.1
  ATP + ribose-5-phosphate <=> AMP + H+ + PRPP
Gluconokinase (EC 2.7.1.12)
  genes: Migut.M01834.1
  ATP + GLCN <=> ADP + H+ + 6-Phospho-D-gluconate
6-phosphogluconate dehydrogenase, decarboxylating (EC 1.1.1.44)
  genes: Migut.H00569.1, Migut.E01226.1
  NADP + 6-Phospho-D-gluconate <=> NADPH + CO2 + D-Ribulose5-phosphate
  NAD + 6-Phospho-D-gluconate <=> NADH + CO2 + D-Ribulose5-phosphate
Ribulose-phosphate 3-epimerase (EC 5.1.3.1)
  genes: Migut.K01454.1, Migut.I00206.1
  D-Ribulose5-phosphate <=> D-Xylulose5-phosphate
Transaldolase (EC 2.2.1.2)
  genes: Migut.E01048.1, Migut.K01049.1
  Glyceraldehyde3-phosphate + Sedoheptulose7-phosphate <=> D-Erythrose4-phosphate + beta-D-Fructose 6-phosphate
Glucose-6-phosphate 1-dehydrogenase (EC 1.1.1.49)
  genes: Migut.K01008.1, Migut.M00044.1, Migut.H00061.1, Migut.K01437.1
  NADP + beta-D-Glucose 6-phosphate <=> NADPH + H+ + 6-phospho-D-glucono-1-5-lactone
6-phosphogluconolactonase (EC 3.1.1.31), eukaryotic type
  genes: Migut.F01002.1, Migut.E00043.1, Migut.F00167.1
  H2O + 6-phospho-D-glucono-1-5-lactone => H+ + 6-Phospho-D-gluconate
Ribose 5-phosphate isomerase A (EC 5.3.1.6)
  genes: Migut.N03150.1, Migut.L00759.1, Migut.E00408.1
  ribose-5-phosphate <=> D-Ribulose5-phosphate
Ribokinase (EC 2.7.1.12)
  genes: Migut.G00787.1
  ATP + beta-D-Ribofuranose <=> ADP + H+ + ribose-5-phosphate

Class: Central Carbon

MetaCyc pathways covered: pentose phosphate pathway (non-oxidative branch); pentose phosphate pathway (oxidative branch) I